Organism: Rathayibacter toxicus 70137, genome GCF_000875675.1 (Actinomycetota); 11 of 16 orthologous groups of one pathway present.

- RsmA, 16S rRNA A1518 and A1519 N6-dimethyltransferase RsmA/KsgA/DIM1 (COG0030; EC 2.1.1.182): TI83_RS03575 (WP_027692441.1, 481 aa), TI83_RS03665 (WP_081656840.1, 331 aa)
  adenosine(1518)/adenosine(1519) in 16S rRNA + 4 S-adenosyl-L-methionine = N(6)-dimethyladenosine(1518)/N(6)-dimethyladenosine(1519) in 16S rRNA + 4 S-adenosyl-L-homocysteine + 4 H(+)
- RsmB, 16S rRNA C967 or C1407 C5-methylase, RsmB/RsmF family (COG0144; EC 2.1.1.176): TI83_RS07025 (WP_027691471.1, 458 aa)
  cytidine(967) in 16S rRNA + S-adenosyl-L-methionine = 5-methylcytidine(967) in 16S rRNA + S-adenosyl-L-homocysteine + H(+)
- RsmC, 16S rRNA G1207 or 23S rRNA G1835 methylase RsmC/RlmG (COG2813; EC 2.1.1.172;EC 2.1.1.174): TI83_RS04515 (WP_042734542.1, 205 aa)
  guanosine(1207) in 16S rRNA + S-adenosyl-L-methionine = N(2)-methylguanosine(1207) in 16S rRNA + S-adenosyl-L-homocysteine + H(+); guanosine(1835) in 23S rRNA + S-adenosyl-L-methionine = N(2)-methylguanosine(1835) in 23S rRNA + S-adenosyl-L-homocysteine + H(+)
- RsmD, 16S rRNA G966 N2-methylase RsmD (COG0742; EC 2.1.1.171): TI83_RS07585 (WP_042734630.1, 206 aa)
  guanosine(966) in 16S rRNA + S-adenosyl-L-methionine = N(2)-methylguanosine(966) in 16S rRNA + S-adenosyl-L-homocysteine + H(+)
- RsmE, 16S rRNA U1498 N3-methylase RsmE (COG1385; EC 2.1.1.193): TI83_RS05205 (WP_027691928.1, 244 aa)
  uridine(1498) in 16S rRNA + S-adenosyl-L-methionine = N(3)-methyluridine(1498) in 16S rRNA + S-adenosyl-L-homocysteine + H(+)
- RsmG, 16S rRNA G527 N7-methylase RsmG (COG0357; EC 2.1.1.170): TI83_RS00955 (WP_042733738.1, 209 aa)
  guanosine(527) in 16S rRNA + S-adenosyl-L-methionine = N(7)-methylguanosine(527) in 16S rRNA + S-adenosyl-L-homocysteine
- RmsH, 16S rRNA C1402 N4-methylase RsmH (COG0275; EC 2.1.1.199): TI83_RS04970 (WP_042734008.1, 327 aa)
  cytidine(1402) in 16S rRNA + S-adenosyl-L-methionine = N(4)-methylcytidine(1402) in 16S rRNA + S-adenosyl-L-homocysteine + H(+)
- RsmI, 16S rRNA C1402 (ribose-2'-O) methylase RsmI (COG0313; EC 2.1.1.198): TI83_RS03650 (WP_027692429.1, 277 aa)
  cytidine(1402) in 16S rRNA + S-adenosyl-L-methionine = 2'-O-methylcytidine(1402) in 16S rRNA + S-adenosyl-L-homocysteine + H(+)
- RimM, 16S rRNA maturation factor RimM (COG0806): TI83_RS05615 (WP_081656670.1, 240 aa)
- RsuA, 16S rRNA U516 or 23S rRNA U2605 pseudouridylate synthase RsuA (COG1187; EC 5.4.99.19): TI83_RS04715 (WP_042733986.1, 277 aa)
  uridine(516) in 16S rRNA = pseudouridine(516) in 16S rRNA
- YbeY, 16S rRNA maturation RNase YbeY (COG0319): TI83_RS05220 (WP_027691925.1, 153 aa)
Not found in this genome: IMP4 (COG2136), Nop10 (COG2260), Tsr3 (COG2042), GAR1 (COG3277), RlmE (COG0293)

Pathway or system: 16S rRNA modification.
